Organism: Neisseria arctica. Proteins placed by automatic annotation (unreviewed entries).

Sub-pathway: fumarate from succinate (eukaryal route)
Step 1 of 1: succinate dehydrogenase (EC 1.3.5.1). Genes: PL75_03580 (A0A0J0YT77)
  a quinone + succinate = fumarate + a quinol [RHEA:40523]

Sub-pathway: isocitrate from oxaloacetate
Step 1 of 2: citrate synthase (unknown stereospecificity) (EC 2.3.3.16); citrate (Si)-synthase (EC 2.3.3.1). Genes: gltA (PL75_03565, A0A0J0YT54)
  oxaloacetate + acetyl-CoA + H2O = citrate + CoA + H(+) [RHEA:16845]
Step 1 of 2: citrate synthase (unknown stereospecificity) (EC 2.3.3.16); citrate (Si)-synthase (EC 2.3.3.1); 2-methylcitrate synthase (EC 2.3.3.5). Genes: PL75_00545 (A0A0J0YUP1)
  oxaloacetate + acetyl-CoA + H2O = citrate + CoA + H(+) [RHEA:16845]
  propanoyl-CoA + oxaloacetate + H2O = (2S,3S)-2-methylcitrate + CoA + H(+) [RHEA:23780]
Step 2 of 2: aconitate hydratase (EC 4.2.1.3); 2-methylisocitrate dehydratase (EC 4.2.1.99). Genes: PL75_00375 (A0A0J0YUN9)
  citrate = D-threo-isocitrate [RHEA:10336]
  (2S,3R)-3-hydroxybutane-1,2,3-tricarboxylate = 2-methyl-cis-aconitate + H2O [RHEA:17941]

Not placed at a step:
Other members. Genes: PL75_03585 (A0A0J1C4R9)

Pathway: tricarboxylic acid cycle (carbohydrate metabolism) in Neisseria arctica.
